Porphyrin metabolism - Butyricimonas virosa
KEGG pathway bvir00860
Organism: Butyricimonas virosa (Prokaryotes > Bacteria > Bacteroidota > Butyricimonas)
Genes are placed on KEGG's reference pathway by orthology. The organism may not use every step.
Class: Metabolism > Metabolism of cofactors and vitamins

Cobalamin biosynthesis, cobyrinate a,c-diamide => cobalamin (module M00122, complete in this genome)
1) Cob(II)yrinate a,c diamide => Adenosyl cobyrinate a,c diamide. 2 ATP + 2 Cob(II)yrinate a,c diamide + [Reduced NADPH---hemoprotein reductase] <=> 2 Triphosphate + 2 Adenosyl cobyrinate a,c diamide + [Oxidized NADPH---hemoprotein reductase] (R12184, EC 2.5.1.17). Catalysed by cob(I)alamin adenosyltransferase: I6J59_05000, I6J59_06460.
2) Adenosyl cobyrinate a,c diamide => Adenosyl cobyrinate hexaamide. Adenosyl cobyrinate a,c diamide + 4 L-Glutamine + 4 ATP + 4 H2O <=> Adenosyl cobyrinate hexaamide + 4 L-Glutamate + 4 Orthophosphate + 4 ADP (R05225, EC 6.3.5.10). Catalysed by adenosylcobyric acid synthase: I6J59_04995.
3) Adenosyl cobyrinate hexaamide => Adenosyl cobinamide. ATP + Adenosyl cobyrinate hexaamide + (R)-1-Aminopropan-2-ol <=> ADP + Orthophosphate + Adenosyl cobinamide (R07302, EC 6.3.1.10). Catalysed by adenosylcobinamide-phosphate synthase: cobD (I6J59_04985).
4) Adenosyl cobinamide => Adenosyl cobinamide phosphate. Adenosyl cobinamide + ATP <=> Adenosyl cobinamide phosphate + ADP (R05221, EC 2.7.1.156). Catalysed by adenosylcobinamide kinase / adenosylcobinamide-phosphate guanylyltransferase: I6J59_05015. Alternatively: Adenosyl cobinamide + GTP <=> Adenosyl cobinamide phosphate + GDP (R06558, EC 2.7.1.156). Catalysed by adenosylcobinamide kinase / adenosylcobinamide-phosphate guanylyltransferase: I6J59_05015.
  Alternative to steps 3-4: Adenosyl cobyrinate hexaamide => Adenosyl cobinamide phosphate. Adenosyl cobyrinate hexaamide + D-1-Aminopropan-2-ol O-phosphate + ATP <=> Adenosyl cobinamide phosphate + ADP + Orthophosphate (R06529, EC 6.3.1.10). Catalysed by adenosylcobinamide-phosphate synthase: cobD.
5) Adenosyl cobinamide phosphate => Adenosine-GDP-cobinamide. Adenosyl cobinamide phosphate + GTP <=> Adenosine-GDP-cobinamide + Diphosphate (R05222, EC 2.7.7.62). Catalysed by adenosylcobinamide kinase / adenosylcobinamide-phosphate guanylyltransferase: I6J59_05015.
6) New starting compound: Dimethylbenzimidazole => N1-(5-Phospho-alpha-D-ribosyl)-5,6-dimethylbenzimidazole. Nicotinate D-ribonucleotide + Dimethylbenzimidazole <=> Nicotinate + N1-(5-Phospho-alpha-D-ribosyl)-5,6-dimethylbenzimidazole + H+ (R04148, EC 2.4.2.21). Catalysed by nicotinate-nucleotide--dimethylbenzimidazole phosphoribosyltransferase: cobT (I6J59_05020).
7) N1-(5-Phospho-alpha-D-ribosyl)-5,6-dimethylbenzimidazole => alpha-Ribazole. N1-(5-Phospho-alpha-D-ribosyl)-5,6-dimethylbenzimidazole + H2O <=> alpha-Ribazole + Orthophosphate (R04594, EC 3.1.3.73). Catalysed by alpha-ribazole phosphatase: cobC (I6J59_05085).
8) Adenosine-GDP-cobinamide + alpha-Ribazole => Cobamide coenzyme. Cobamide coenzyme + GMP <=> Adenosine-GDP-cobinamide + alpha-Ribazole (R05223, EC 2.7.8.26). Catalysed by adenosylcobinamide-GDP ribazoletransferase: cobS (I6J59_05025).

Further reactions
  Sirohydrochlorin => Cobalt-sirohydrochlorin. Sirohydrochlorin + Cobalt ion <=> Cobalt-sirohydrochlorin + 2 H+ (R05807, EC 4.99.1.3). Catalysed by sirohydrochlorin cobaltochelatase: I6J59_04935.
  Cobalt-sirohydrochlorin => Cobalt-factor III. Cobalt-sirohydrochlorin + S-Adenosyl-L-methionine <=> Cobalt-factor III + S-Adenosyl-L-homocysteine (R05808, EC 2.1.1.151). Catalysed by precorrin-2/cobalt-factor-2 C20-methyltransferase: cobI (I6J59_04880).
  Cobalt-precorrin 5B => Cobalt-precorrin 6. Cobalt-precorrin 5B + S-Adenosyl-L-methionine <=> Cobalt-precorrin 6 + S-Adenosyl-L-homocysteine (R07773, EC 2.1.1.195). Catalysed by cobalt-precorrin-5B (C1)-methyltransferase: I6J59_04910.
  Cobalt-dihydro-precorrin 6 => Cobalt-precorrin 7. Cobalt-dihydro-precorrin 6 + S-Adenosyl-L-methionine <=> Cobalt-precorrin 7 + S-Adenosyl-L-homocysteine + CO2 (R07774, EC 2.1.1.196). Catalysed by precorrin-6B C5,15-methyltransferase / cobalt-precorrin-6B C5,C15-methyltransferase: I6J59_04920.
  Cobalt-precorrin 7 => Cobalt-precorrin 8. Cobalt-precorrin 7 + S-Adenosyl-L-methionine <=> Cobalt-precorrin 8 + S-Adenosyl-L-homocysteine (R07775, EC 2.1.1.289). Catalysed by precorrin-6B C5,15-methyltransferase / cobalt-precorrin-6B C5,C15-methyltransferase: I6J59_04920.
  Cobyrinate => Cob(II)yrinate a,c diamide. Cobyrinate + 2 L-Glutamine + 2 ATP + 2 H2O <=> Cob(II)yrinate a,c diamide + 2 L-Glutamate + 2 ADP + 2 Orthophosphate (R05815, EC 6.3.5.11). Catalysed by cobyrinic acid a,c-diamide synthase: I6J59_04975.
  Precorrin 2 => Precorrin 3A. S-Adenosyl-L-methionine + Precorrin 2 <=> S-Adenosyl-L-homocysteine + Precorrin 3A + H+ (R03948, EC 2.1.1.130). Catalysed by precorrin-2/cobalt-factor-2 C20-methyltransferase: cobI.
  Precorrin 6Y => Precorrin 8X. 2 S-Adenosyl-L-methionine + Precorrin 6Y <=> 2 S-Adenosyl-L-homocysteine + Precorrin 8X + CO2 (R05149, EC 2.1.1.132). Catalysed by precorrin-6B C5,15-methyltransferase / cobalt-precorrin-6B C5,C15-methyltransferase: I6J59_04920.
  Hydrogenobyrinate => Hydrogenobyrinate a,c diamide. Hydrogenobyrinate + 2 L-Glutamine + 2 ATP + 2 H2O <=> Hydrogenobyrinate a,c diamide + 2 Orthophosphate + 2 L-Glutamate + 2 ADP (R05224, EC 6.3.5.9). Catalysed by cobyrinic acid a,c-diamide synthase: I6J59_04975.
  Hydrogenobyrinate a,c diamide => Cob(II)yrinate a,c diamide. Hydrogenobyrinate a,c diamide + Cobalt ion + ATP + H2O <=> Cob(II)yrinate a,c diamide + Orthophosphate + ADP + H+ (R05227, EC 6.6.1.2). Catalysed by cobaltochelatase CobN: I6J59_02455.
  L-Glutamate => L-Glutamyl-tRNA(Glu). tRNA(Glu) + L-Glutamate + ATP <=> L-Glutamyl-tRNA(Glu) + Diphosphate + AMP (R05578, EC 6.1.1.17). Catalysed by glutamyl-tRNA synthetase: I6J59_02850.
  Hydroxymethylbilane => Uroporphyrinogen III. Hydroxymethylbilane <=> Uroporphyrinogen III + H2O (R03165, EC 4.2.1.75). Catalysed by uroporphyrinogen-III synthase: I6J59_02980.
  Cob(I)yrinate a,c diamide => Adenosyl cobyrinate a,c diamide. Cob(I)yrinate a,c diamide + ATP <=> Adenosyl cobyrinate a,c diamide + Triphosphate (R05220, EC 2.5.1.17). Catalysed by cob(I)alamin adenosyltransferase: I6J59_05000, I6J59_06460.
  Fe2+ => Fe3+. Oxygen + 4 Fe2+ + 4 H+ <=> 4 Fe3+ + 2 H2O (R00078, EC 1.16.3.1). Catalysed by bacterioferritin: I6J59_15960.
  Cob(I)alamin => Cobamide coenzyme. ATP + Cob(I)alamin <=> Triphosphate + Cobamide coenzyme (R01492, EC 2.5.1.17). Catalysed by cob(I)alamin adenosyltransferase: I6J59_05000, I6J59_06460.
  L-Threonine O-3-phosphate => D-1-Aminopropan-2-ol O-phosphate. L-Threonine O-3-phosphate <=> D-1-Aminopropan-2-ol O-phosphate + CO2 (R06530, EC 4.1.1.81). Catalysed by threonine-phosphate decarboxylase: I6J59_04990.
  Cobinamide => Adenosyl cobinamide. ATP + Cobinamide <=> Triphosphate + Adenosyl cobinamide (R07268, EC 2.5.1.17). Catalysed by cob(I)alamin adenosyltransferase: I6J59_05000, I6J59_06460.

Modules complete in this genome
  Cobalamin biosynthesis, cobyrinate a,c-diamide => cobalamin (M00122)
